# Folate biosynthesis - Paenibacillus durus
KEGG pathway pdu00790
Organism: Paenibacillus durus (Prokaryotes > Bacteria > Bacilli > Paenibacillus)
Derived from the reference map by orthology, which does not show that the pathway is active here.
Class: Metabolism > Metabolism of cofactors and vitamins

[Tetrahydrofolate biosynthesis, GTP => THF (module M00126, complete in this genome)]
1) GTP => Formamidopyrimidine nucleoside triphosphate. GTP + H2O <=> Formamidopyrimidine nucleoside triphosphate (R00428, EC 3.5.4.16). Catalysed by GTP cyclohydrolase IA: PDUR_03230.
2) Formamidopyrimidine nucleoside triphosphate => 2,5-Diaminopyrimidine nucleoside triphosphate. Formamidopyrimidine nucleoside triphosphate + H2O <=> 2,5-Diaminopyrimidine nucleoside triphosphate + Formate (R05046, EC 3.5.4.16). Catalysed by GTP cyclohydrolase IA: PDUR_03230.
3) 2,5-Diaminopyrimidine nucleoside triphosphate <=> 2,5-Diamino-6-(5'-triphosphoryl-3',4'-trihydroxy-2'-oxopentyl)-amino-4-oxopyrimidine (R05048, EC 3.5.4.16). Catalysed by GTP cyclohydrolase IA: PDUR_03230.
4) 2,5-Diamino-6-(5'-triphosphoryl-3',4'-trihydroxy-2'-oxopentyl)-amino-4-oxopyrimidine => 7,8-Dihydroneopterin 3'-triphosphate. 7,8-Dihydroneopterin 3'-triphosphate + H2O <=> 2,5-Diamino-6-(5'-triphosphoryl-3',4'-trihydroxy-2'-oxopentyl)-amino-4-oxopyrimidine (R04639, EC 3.5.4.16). Catalysed by GTP cyclohydrolase IA: PDUR_03230.
5) 7,8-Dihydroneopterin 3'-triphosphate => Dihydroneopterin phosphate. Reaction R04638. No gene is listed for this step.
6) Dihydroneopterin phosphate => 7,8-Dihydroneopterin. Reaction R04621. No gene is listed for this step.
Alternative to steps 5-6: 7,8-Dihydroneopterin 3'-triphosphate => 7,8-Dihydroneopterin. 7,8-Dihydroneopterin 3'-triphosphate + 3 H2O <=> 7,8-Dihydroneopterin + 3 Orthophosphate (R04620, EC 3.1.3.1). Catalysed by alkaline phosphatase: PDUR_24730.
7) 7,8-Dihydroneopterin => 6-(Hydroxymethyl)-7,8-dihydropterin. 7,8-Dihydroneopterin <=> Glycolaldehyde + 6-(Hydroxymethyl)-7,8-dihydropterin (R03504, EC 4.1.2.25). Catalysed by 7,8-dihydroneopterin aldolase/epimerase/oxygenase: PDUR_00355.
8) 6-(Hydroxymethyl)-7,8-dihydropterin => 6-Hydroxymethyl-7,8-dihydropterin diphosphate. ATP + 6-(Hydroxymethyl)-7,8-dihydropterin <=> AMP + 6-Hydroxymethyl-7,8-dihydropterin diphosphate (R03503, EC 2.7.6.3). Catalysed by 2-amino-4-hydroxy-6-hydroxymethyldihydropteridine diphosphokinase: PDUR_00360.
9) From the product of step 7: 6-(Hydroxymethyl)-7,8-dihydropterin => Dihydropteroate. 6-(Hydroxymethyl)-7,8-dihydropterin + 4-Aminobenzoate <=> Dihydropteroate + H2O (R03066, EC 2.5.1.15). Catalysed by dihydropteroate synthase: PDUR_00350.
10) From the product of step 8: 6-Hydroxymethyl-7,8-dihydropterin diphosphate => Dihydropteroate. 6-Hydroxymethyl-7,8-dihydropterin diphosphate + 4-Aminobenzoate <=> Diphosphate + Dihydropteroate (R03067, EC 2.5.1.15). Catalysed by dihydropteroate synthase: PDUR_00350.
11) Dihydropteroate => Dihydrofolate. ATP + Dihydropteroate + L-Glutamate <=> ADP + Orthophosphate + Dihydrofolate (R02237, EC 6.3.2.12, 6.3.2.17). Catalysed by dihydrofolate synthase / folylpolyglutamate synthase: PDUR_20870.
12) Dihydrofolate <=> Tetrahydrofolate. Tetrahydrofolate + NAD+ <=> Dihydrofolate + NADH + H+ (R00936, EC 1.5.1.3). Catalysed by dihydrofolate reductase: PDUR_15595. Alternatively: Tetrahydrofolate + NADP+ <=> Dihydrofolate + NADPH + H+ (R00939, EC 1.5.1.3). Catalysed by dihydrofolate reductase: PDUR_15595.

[PreQ1 biosynthesis, GTP => 7-Aminomethyl-7-deazaguanine (module M00988, complete in this genome)]
1) GTP => Formamidopyrimidine nucleoside triphosphate. Reaction R00428 (PDUR_03230), as in step 1 of module M00126.
2) Formamidopyrimidine nucleoside triphosphate => 2,5-Diaminopyrimidine nucleoside triphosphate. Reaction R05046 (PDUR_03230), as in step 2 of module M00126.
3) 2,5-Diaminopyrimidine nucleoside triphosphate => 2,5-Diamino-6-(5'-triphosphoryl-3',4'-trihydroxy-2'-oxopentyl)-amino-4-oxopyrimidine. Reaction R05048 (PDUR_03230), as in step 3 of module M00126.
4) 2,5-Diamino-6-(5'-triphosphoryl-3',4'-trihydroxy-2'-oxopentyl)-amino-4-oxopyrimidine => 7,8-Dihydroneopterin 3'-triphosphate. Reaction R04639 (PDUR_03230), as in step 4 of module M00126.
5) 7,8-Dihydroneopterin 3'-triphosphate => 6-Carboxy-5,6,7,8-tetrahydropterin. 7,8-Dihydroneopterin 3'-triphosphate + H2O <=> 6-Carboxy-5,6,7,8-tetrahydropterin + Acetaldehyde + Triphosphate (R09959, EC 4.1.2.50). Catalysed by 6-pyruvoyltetrahydropterin/6-carboxytetrahydropterin synthase: PDUR_15155.
6) 6-Carboxy-5,6,7,8-tetrahydropterin => 7-Carboxy-7-carbaguanine. 6-Carboxy-5,6,7,8-tetrahydropterin <=> 7-Carboxy-7-carbaguanine + Ammonia (R10002, EC 4.3.99.3). Catalysed by 7-carboxy-7-deazaguanine synthase: PDUR_15150.
7) 7-Carboxy-7-carbaguanine => 7-Cyano-7-carbaguanine. 2 ATP + Ammonia + 7-Carboxy-7-carbaguanine <=> 2 AMP + 2 Diphosphate + 7-Cyano-7-carbaguanine (R09978, EC 6.3.4.20). Catalysed by 7-cyano-7-deazaguanine synthase: PDUR_15160.
8) 7-Cyano-7-carbaguanine => 7-Aminomethyl-7-carbaguanine. 7-Aminomethyl-7-carbaguanine + 2 NADP+ <=> 7-Cyano-7-carbaguanine + 2 NADPH + 2 H+ (R07605, EC 1.7.1.13). Catalysed by 7-cyano-7-deazaguanine reductase: PDUR_15165.

[Molybdenum cofactor biosynthesis, GTP => molybdenum cofactor (module M00880, complete in this genome)]
1) GTP => (8S)-3',8-Cyclo-7,8-dihydroguanosine 5'-triphosphate. GTP + S-Adenosyl-L-methionine + Reduced acceptor <=> (8S)-3',8-Cyclo-7,8-dihydroguanosine 5'-triphosphate + 5'-Deoxyadenosine + L-Methionine + Acceptor (R09394, EC 4.1.99.22). Catalysed by GTP 3',8-cyclase: PDUR_13605, PDUR_25570.
2) (8S)-3',8-Cyclo-7,8-dihydroguanosine 5'-triphosphate => Precursor Z. (8S)-3',8-Cyclo-7,8-dihydroguanosine 5'-triphosphate + H2O <=> Precursor Z + Diphosphate (R11372, EC 4.6.1.17). Catalysed by cyclic pyranopterin monophosphate synthase: moaC (PDUR_06300).
3) Precursor Z => Molybdopterin. Precursor Z + 2 Thiocarboxy-[sulfur-carrier protein] <=> Molybdopterin + 2 Sulfur-carrier protein (R09395, EC 2.8.1.12). Catalysed by MoaE-MoaD fusion protein: PDUR_09655.
4) Molybdopterin => Adenylated molybdopterin. ATP + Molybdopterin <=> Diphosphate + Adenylated molybdopterin (R09726, EC 2.7.7.75). Catalysed by molybdopterin adenylyltransferase: PDUR_06305.
5) Adenylated molybdopterin => Molybdoenzyme molybdenum cofactor. Adenylated molybdopterin + Molybdate <=> Molybdoenzyme molybdenum cofactor + AMP + H2O (R09735, EC 2.10.1.1). Catalysed by molybdopterin molybdotransferase: PDUR_15400.

[Further reactions]
GTP => 2,5-Diamino-6-(5-phospho-D-ribosylamino)pyrimidin-4(3H)-one. GTP + 4 H2O <=> Formate + 2,5-Diamino-6-(5-phospho-D-ribosylamino)pyrimidin-4(3H)-one + 2 Orthophosphate (R00425, EC 3.5.4.25). Catalysed by GTP cyclohydrolase II: PDUR_15085; 3,4-dihydroxy 2-butanone 4-phosphate synthase / GTP cyclohydrolase II: PDUR_17735.
7,8-Dihydroneopterin 3'-triphosphate => 6-Pyruvoyltetrahydropterin. 7,8-Dihydroneopterin 3'-triphosphate <=> 6-Pyruvoyltetrahydropterin + Triphosphate (R04286, EC 4.2.3.12). Catalysed by 6-pyruvoyltetrahydropterin/6-carboxytetrahydropterin synthase: PDUR_15155.
7,8-Dihydroneopterin => 7,8-Dihydroxanthopterin. 7,8-Dihydroneopterin + Oxygen <=> 7,8-Dihydroxanthopterin + Formate + Glycolaldehyde (R11037, EC 1.13.11.81). Catalysed by 7,8-dihydroneopterin aldolase/epimerase/oxygenase: PDUR_00355.
7,8-Dihydroneopterin <=> 7,8-Dihydromonapterin (R11073, EC 5.1.99.8). Catalysed by 7,8-dihydroneopterin aldolase/epimerase/oxygenase: PDUR_00355.
Dihydrofolate <=> Folate. Dihydrofolate + NAD+ <=> Folate + NADH + H+ (R02235, EC 1.5.1.3). Catalysed by dihydrofolate reductase: PDUR_15595.
Folate => Tetrahydrofolate. Tetrahydrofolate + 2 NAD+ <=> Folate + 2 NADH + 2 H+ (R00937, EC 1.5.1.3). Catalysed by dihydrofolate reductase: PDUR_15595.
Tetrahydrofolate <=> THF-L-glutamate. ATP + Tetrahydrofolate + L-Glutamate <=> ADP + Orthophosphate + THF-L-glutamate (R00942, EC 6.3.2.17). Catalysed by dihydrofolate synthase / folylpolyglutamate synthase: PDUR_20870.
Folate => Tetrahydrofolate. Tetrahydrofolate + 2 NADP+ <=> Folate + 2 NADPH + 2 H+ (R00940, EC 1.5.1.3). Catalysed by dihydrofolate reductase: PDUR_15595.
Dihydrofolate <=> Folate. Dihydrofolate + NADP+ <=> Folate + NADPH + H+ (R02236, EC 1.5.1.3). Catalysed by dihydrofolate reductase: PDUR_15595.
4a-Hydroxytetrahydrobiopterin => Dihydrobiopterin. 4a-Hydroxytetrahydrobiopterin <=> Dihydrobiopterin + H2O (R04734, EC 4.2.1.96). Catalysed by 4a-hydroxytetrahydrobiopterin dehydratase: PDUR_00485.
7,8-Dihydrobiopterin => Tetrahydrobiopterin. Tetrahydrobiopterin + NADP+ <=> 7,8-Dihydrobiopterin + NADPH + H+ (R11765, EC 1.5.1.3). Catalysed by dihydrofolate reductase: PDUR_15595.
Molybdoenzyme molybdenum cofactor => Guanylyl molybdenum cofactor. Molybdoenzyme molybdenum cofactor + GTP <=> Guanylyl molybdenum cofactor + Diphosphate (R11581, EC 2.7.7.77). Catalysed by molybdenum cofactor guanylyltransferase: PDUR_25600.
4-Amino-4-deoxychorismate => 4-Aminobenzoate. 4-Amino-4-deoxychorismate <=> 4-Aminobenzoate + Pyruvate (R05553, EC 4.1.3.38). Catalysed by 4-amino-4-deoxychorismate lyase: PDUR_00345.
Chorismate => 4-Amino-4-deoxychorismate. Chorismate + 2 L-Glutamine + H2O <=> 4-Amino-4-deoxychorismate + 2 L-Glutamate + Ammonia (R12939, EC 2.6.1.123). Catalysed by 4-amino-4-deoxychorismate synthase (2-amino-4-deoxychorismate-forming) component II: PDUR_00340; 4-amino-4-deoxychorismate synthase (2-amino-4-deoxychorismate-forming) component I: PDUR_00335.
THF-polyglutamate <=> THF-polyglutamate. ATP + THF-polyglutamate(n) + L-Glutamate <=> ADP + Orthophosphate + THF-polyglutamate(n+1) (R04241, EC 6.3.2.17). Catalysed by dihydrofolate synthase / folylpolyglutamate synthase: PDUR_20870.

[Other genes on the map]
PDUR_08000: molybdenum cofactor biosynthesis protein
PDUR_15965: molybdenum cofactor biosynthesis protein

[Modules complete in this genome]
Tetrahydrofolate biosynthesis, GTP => THF (M00126)
Molybdenum cofactor biosynthesis, GTP => molybdenum cofactor (M00880)
PreQ1 biosynthesis, GTP => 7-Aminomethyl-7-deazaguanine (M00988)
